Proteasomal Pup-dependent pathway in Bifidobacterium samirii

Class: Protein degradation. Proteins placed by automatic annotation (unreviewed entries).

Other members. Genes: D2E24_1471 (A0A430FPE7)
